# Virion - Human immunodeficiency virus - Moschus berezovskii (Chinese forest musk deer)
KEGG pathway mbez03260
Organism: Moschus berezovskii (Chinese forest musk deer) (Eukaryotes > Animals > Mammals > Artiodactyla)
Projected from a reference pathway through KEGG orthologs, so not all of it need apply to this organism.
Class: Genetic Information Processing > Information processing in viruses

Genes:
* 129547764: C-C chemokine receptor type 5 [K04180]
* CXCR4 (129538394): C-X-C chemokine receptor type 4 [K04189]
* CD4 (129536212): T-cell surface glycoprotein CD4 isoform X1 [K06454]
* CD209 (129558416): CD209 antigen-like protein E [K06563]
